Organism: Mycetocola lacteus. Proteins placed by automatic annotation (unreviewed entries).

Sub-pathway: L-glutamate 5-semialdehyde from L-glutamate
Step 1 of 2: glutamate 5-kinase (EC 2.7.2.11). Genes: proB (D9V34_10850, A0A3L7ARM6)
  L-glutamate + ATP = L-glutamyl 5-phosphate + ADP [RHEA:14877]
Step 2 of 2: glutamate-5-semialdehyde dehydrogenase (EC 1.2.1.41). Genes: proA (D9V34_10845, A0A3L7ART9)
  L-glutamate 5-semialdehyde + phosphate + NADP(+) = L-glutamyl 5-phosphate + NADPH + H(+) [RHEA:19541]

Sub-pathway: L-proline from L-glutamate 5-semialdehyde
Step 1 of 1: pyrroline-5-carboxylate reductase (EC 1.5.1.2). Genes: proC (D9V34_15975, A0A3L7AI84)
  L-proline + NADP(+) = (S)-1-pyrroline-5-carboxylate + NADPH + 2 H(+) [RHEA:14109]
  L-proline + NAD(+) = (S)-1-pyrroline-5-carboxylate + NADH + 2 H(+) [RHEA:14105]

Pathway: L-proline biosynthesis (amino-acid biosynthesis) in Mycetocola lacteus.
